Organism: Rosa multiflora
Source: RmultifloraCyc enzyme list, placed on PMN pathways by enzyme name (computationally predicted pathway/genome database)

Reaction steps:
1. 2 superoxide + 2 H+ => hydrogen peroxide + dioxygen (EC 1.15.1.1; location: periplasm (sensu Gram-negative Bacteria), cytosol)
   enzyme: superoxide dismutase, encoded by RMU_SC0000517.1_G000002, RMU_SC0019424.1_G000001, RMU_SC0006452.1_G000011, RMU_SC0001438.1_G000032, RMU_SC0001460.1_G000063, RMU_SC0001485.1_G000001, RMU_SC0001753.1_G000011, RMU_SC0001755.1_G000040, RMU_SC0002004.1_G000002, RMU_SC0002561.1_G000001, RMU_CO8081082.1_G000001, RMU_SC0002823.1_G000007, RMU_SC0003160.1_G000031, RMU_SC0003629.1_G000068, RMU_SC0010342.1_G000010, RMU_SC0011424.1_G000010, RMU_SSC0000361.1_G000015
2. 2 hydrogen peroxide => 2 H2O + dioxygen (EC 1.11.1.6, 1.11.1.21; location: periplasm (sensu Gram-negative Bacteria), cytosol)
   enzyme: catalase, encoded by RMU_SC0000355.1_G000002, RMU_SC0005928.1_G000012

Genes (19): RMU_SC0000517.1_G000002, RMU_SC0019424.1_G000001, RMU_SC0006452.1_G000011, RMU_SC0001438.1_G000032, RMU_SC0001460.1_G000063, RMU_SC0001485.1_G000001, RMU_SC0001753.1_G000011, RMU_SC0001755.1_G000040, RMU_SC0002004.1_G000002, RMU_SC0002561.1_G000001, RMU_CO8081082.1_G000001, RMU_SC0002823.1_G000007, RMU_SC0003160.1_G000031, RMU_SC0003629.1_G000068, RMU_SC0010342.1_G000010, RMU_SC0011424.1_G000010, RMU_SSC0000361.1_G000015, RMU_SC0000355.1_G000002, RMU_SC0005928.1_G000012

The pathway described above is: superoxide radicals degradation

Identifier: DETOX1-PWY
Synonyms: removal of superoxide radicals
Pathway class: Reactive Oxygen Species Degradation
Part of: reactive oxygen species degradation
Evidence in the reference record: experimental

Summary (from the reference record of this pathway):
General background: All organisms living in an aerobic environment are exposed to reactive oxygen species (ROS) that are formed through metabolic processes and various environmental stresses such as drought, air pollutants, UV light and high light intensities, chilling temperatures and external chemicals [PMID 11997379]. ROS such as superoxide- and hydroxyl radicals as well as hydrogen peroxide can cause significant damage to cell organelles accommodating vital metabolic processes such as photosynthesis and respiration. Plants have developed a defense system to face oxidative stress and scavenge oxidative radicals in form of enzymes that can detoxify ROS, such as superoxide dismutase (SOD) and catalase (CAT) (this pathway). Active oxygen species are produced during the beta-oxidation of fatty acids or as a result of photorespiration [PMID 8819328]. Arabidopsis thaliana, a member of the mustard family (oilseed plants) stores energy reserves preliminary as lipids that undergo β-oxidation during germination. As a result of that metabolic process H2O2 is produced which is detoxified by catalase. Superoxide radicals are by-products of any electron chain operating in plant cells which are disposed by superoxide dismutase. As a result ROS can be found in any compartment of the cell and plants have developed small gene families encoding for SOD and CAT that are operating in the various cell compartments [PMID 9765550] [PMID 9214587]. About the pathway: SOD's represent the first line of defense against ROS converting superoxide radicals to hydrogen peroxide and water. SOD's are differentiated with regard to their metal cofactor. There are iron-dependent, manganese-dependent and copper/zinc-dependent SOD's found in plants which differ not only by their metal cofactor but also by their subcellular location. FeSOD's are located in chloroplasts and are regarded as the most ancient SOD group. MnSOD's are found in the mitochondrion and the peroxisome and are structurally very similar to FeSOD's. The last group, the Cu-ZnSOD's operates in chloroplasts, the cytosol and even extracellular space. They are structurally very different from the other two SOD groups because of the different electrical properties of copper in comparison to iron or manganese that caused a major structural change of the protein [PMID 11997379]. To date seven SOD's have been identified Arabidopsis, three of them iron-dependent, three having copper as metal cofactor and one manganese-dependent SOD [PMID 1731963] [PMID 2263641] [PMID 9765550]. It has been demonstrated that a copper-chaperone (AtCCS, At1g12520) is crucial for the activation of all three Cu/Zn-dependent SOD's in Arabdiopsis. The SOD holoenzyme usually constitutes either a homodimer or a homotetramer. However, the exact composition of the SOD's in Arabidopsis is currently not known and remains to be verified (here displayed as polypeptides). Catalase is second in the defense line against active oxygen converting hydrogen peroxide into water and oxygen. Three genes encoding subunits of catalase and at least 6 catalase isoenzymes have been identified in Arabidopsis so far [PMID 12232134] [PMID 9214587] [PMID 8819328] [PMID 8668130]. Besides their implication in detoxifying ROS, catalase is thought to play a role in the signal transduction pathway in plants leading to the development of SAR (systemic aquired resistance) [PMID 7953568]. The functional protein of catalase is a tetramer but the question whether it exists as homo- or heterotetramer of the corresponding subunits remains to be investigated.
